Solute transport > carrier-mediated transport > MFS superfamily > SP family > monosaccharide transporter (AZT)
Calamus simplicifolius, MapMan bin assignment (PLAZA 5.0)

Identifier: 24.2.2.1.4
Parent bin: Solute transport > carrier-mediated transport > MFS superfamily > SP family

Genes assigned to this bin (4):
CALSI_Maker00029300 CALSI_Maker00036858 CALSI_Maker00048612 CALSI_Maker00048772
